Molybdopterin biosynthesis in Terriglobus saanensis SP1PR4

Class: Cofactor biosynthesis. Proteins placed by automatic annotation (unreviewed entries).

Member: molybdopterin adenylyltransferase (EC 2.7.7.75). Genes: AciPR4_0269 (E8V0P4)
  molybdopterin + ATP + H(+) = adenylyl-molybdopterin + diphosphate [RHEA:31331]
Member: molybdopterin molybdotransferase (EC 2.10.1.1). Genes: AciPR4_3562 (E8UYU9)
  adenylyl-molybdopterin + molybdate = Mo-molybdopterin + AMP + H(+) [RHEA:35047]
Member: GTP 3',8-cyclase (EC 4.1.99.22). Genes: moaA (AciPR4_3291, E8V864)
  GTP + AH2 + S-adenosyl-L-methionine = (8S)-3',8-cyclo-7,8-dihydroguanosine 5'-triphosphate + 5'-deoxyadenosine + L-methionine + A + H(+) [RHEA:49576]
Member: cyclic pyranopterin monophosphate synthase (EC 4.6.1.17). Genes: moaC (AciPR4_3561, E8UYU8)
  (8S)-3',8-cyclo-7,8-dihydroguanosine 5'-triphosphate = cyclic pyranopterin phosphate + diphosphate [RHEA:49580]
Other members. Genes: AciPR4_1173 (E8UYB3)
